Organism: Pontibacter ummariensis. Proteins placed by automatic annotation (unreviewed entries).

Sub-pathway: thiamine diphosphate from thiamine phosphate
Step 1 of 1: thiamine-phosphate kinase (EC 2.7.4.16). Genes: thiL (SAMN06296052_12047, A0A239J4V2)
  thiamine phosphate + ATP = thiamine diphosphate + ADP [RHEA:15913]

Pathway: thiamine diphosphate biosynthesis (cofactor biosynthesis) in Pontibacter ummariensis.
